Organism: Fragaria vesca
Source: MapMan bin assignment (PLAZA 5.0)

Genes assigned to this bin (1):
- FvH4_7g05580

MapMan bin: RNA biosynthesis > DNA-dependent RNA polymerase (Pol) complexes > Pol I-V shared regulatory components > subunit 8
Identifier: 15.1.6.6
Parent bin: RNA biosynthesis > DNA-dependent RNA polymerase (Pol) complexes > Pol I-V shared regulatory components
